# RNA polymerase - Vibrio neptunius
KEGG pathway vnp03020
Organism: Vibrio neptunius (Prokaryotes > Bacteria > other Gammaproteobacteria > Vibrio)
Projected from a reference pathway through KEGG orthologs, so not all of it need apply to this organism.
Only part of this genome's gene assignments is listed here.
Class: Genetic Information Processing > Transcription

Genes:
  rpoA (KW548_03595): DNA-directed RNA polymerase subunit alpha [K03040; EC 2.7.7.6]
  rpoB (KW548_00685): DNA-directed RNA polymerase subunit beta [K03043; EC 2.7.7.6]
  rpoC (KW548_00680): DNA-directed RNA polymerase subunit beta' [K03046; EC 2.7.7.6]
  rpoZ (KW548_01475): DNA-directed RNA polymerase subunit omega [K03060; EC 2.7.7.6]
